L-methionine biosynthesis via salvage pathway in Microbacterium thalassium

Class: Amino-acid biosynthesis. Proteins placed by automatic annotation (unreviewed entries).

Sub-pathway: S-methyl-5-thio-alpha-D-ribose 1-phosphate from S-methyl-5'-thioadenosine (phosphorylase route)
Step 1 of 1: S-methyl-5'-thioadenosine phosphorylase (EC 2.4.2.28). Genes: mtnP (HD594_002307, A0A7X0FR43)
  S-methyl-5'-thioadenosine + phosphate = 5-(methylsulfanyl)-alpha-D-ribose 1-phosphate + adenine [RHEA:11852]
